Cobalamine/B12 biosynthesis in Methanosarcina acetivorans C2A

Genome GCF_000007345.1 (Euryarchaeota); 19 of 24 orthologous groups present.

- CysG, Uroporphyrinogen-III C-methyltransferase (COG0007; EC 2.1.1.107): MA_RS15885 (WP_011022972.1, 255 aa)
- CobF, Precorrin-2 methylase (COG2243; EC 2.1.1.130): MA_RS22255 (WP_011024143.1, 202 aa)
- CobJ, Precorrin-3B methylase (COG1010; EC 2.1.1.131): MA_RS22235 (WP_011024141.1, 266 aa)
- CobM, Precorrin-4 methylase (COG2875; EC 2.1.1.133;EC 2.1.1.271): MA_RS22250 (WP_011024142.1, 242 aa)
- CobL, Precorrin-6B methylase 1 (COG2241; EC 2.1.1.132): MA_RS02715 (WP_011020569.1, 195 aa)
- CobL, Precorrin-6B methylase 2 (COG2242; EC 2.1.1.132): MA_RS17470 (WP_052279195.1, 272 aa), MA_RS18105 (WP_052279196.1, 364 aa), MA_RS20525 (WP_048066550.1, 280 aa), MA_RS22260 (WP_011024144.1, 184 aa)
- CobH, Precorrin-8X methylmutase CbiC/CobH (COG2082; EC 5.4.99.61): MA_RS22230 (WP_011024140.1, 240 aa)
- CobB, Cobyrinic acid a,c-diamide synthase (COG1797; EC 6.3.5.9;EC6.3.5.11): MA_RS00560 (WP_048064814.1, 439 aa), MA_RS18905 (WP_011023534.1, 497 aa)
- CobN, Cobalamin biosynthesis protein CobN, Mg-chelatase (COG1429; EC 6.6.1.2): MA_RS01830 (WP_011020404.1, 1733 aa), MA_RS01840 (WP_011020406.1, 1845 aa), MA_RS02010 (WP_226990725.1, 1462 aa), MA_RS02015 (WP_011020441.1, 1515 aa), MA_RS02025 (WP_162013063.1, 1898 aa), MA_RS02030 (WP_048064871.1, 1438 aa), MA_RS04540 (WP_011020916.1, 1302 aa), MA_RS04595 (WP_011020926.1, 1300 aa), MA_RS22425 (WP_011024176.1, 2118 aa), MA_RS23120 (WP_052279221.1, 1538 aa), MA_RS24220 (WP_011024511.1, 1414 aa), MA_RS24850 (WP_052279218.1, 165 aa)
- BtuR, ATP:corrinoid adenosyltransferase (COG2109; EC 2.5.1.17): MA_RS10825 (WP_048065298.1, 173 aa)
- CobQ, Cobyric acid synthase (COG1492; EC 6.3.5.10): MA_RS16955 (WP_011023184.1, 485 aa)
- CbiB, Cobalamin biosynthesis protein CobD/CbiB (COG1270; EC 6.3.1.10): MA_RS04890 (WP_011020979.1, 319 aa)
- CobY, GTP:adenosylcobinamide-phosphate guanylyltransferase (COG2266; EC 2.7.7.62): MA_RS04870 (WP_011020976.1, 203 aa)
- CobS, Cobalamin synthase CobS (adenosylcobinamide-GDP ribazoletransferase) (COG0368; EC 2.7.8.26): MA_RS04875 (WP_011020977.1, 278 aa)
- SirB, Sirohydrochlorin ferrochelatase (COG2138; EC 4.99.1.3): MA_RS18925 (WP_011023539.1, 130 aa), MA_RS24770 (WP_157860311.1, 4216 aa)
- CbiG, Cobalt-precorrin 5A hydrolase (COG2073; EC 3.7.1.12): MA_RS22240 (WP_226990686.1, 118 aa), MA_RS22245 (WP_226990909.1, 157 aa)
- CbiD, Cobalt-precorrin-5B methyltransferase (COG1903; EC 2.1.1.195): MA_RS02720 (WP_011020570.1, 339 aa)
- CobT, NaMN:DMB phosphoribosyltransferase (COG2038; EC 2.4.2.21): MA_RS20275 (WP_011023783.1, 349 aa)
- CbiZ, Adenosylcobinamide hydrolase (COG1865; EC 3.5.1.90): MA_RS08425 (WP_011021630.1, 200 aa)
Not found in this genome: CobK (COG2099), CobT2 (COG4547), PduO (COG2096), CobU (COG2087), CbiK (COG4822)
